A KEGG organism pathway
Organism: Tenacibaculum singaporense (Prokaryotes > Bacteria > Bacteroidota > Tenacibaculum)
Genes are placed on KEGG's reference pathway by orthology. The organism may not use every step.

Reactions
  Sulfate <=> Adenylyl sulfate. ATP + Sulfate <=> Diphosphate + Adenylyl sulfate (R00529, EC 2.7.7.4). Catalysed by sulfate adenylyltransferase subunit 1: D6T69_08810; sulfate adenylyltransferase subunit 2: cysD (D6T69_08805).
  3'-Phosphoadenylyl sulfate => Sulfite. Thioredoxin + 3'-Phosphoadenylyl sulfate <=> Thioredoxin disulfide + Sulfite + Adenosine 3',5'-bisphosphate (R02021, EC 1.8.4.8). Catalysed by phosphoadenosine phosphosulfate reductase: D6T69_08800.
  Sulfite <=> Hydrogen sulfide. Hydrogen sulfide + 3 NADP+ + 3 H2O <=> Sulfite + 3 NADPH + 3 H+ (R00858, EC 1.8.1.2). Catalysed by sulfite reductase (NADPH) flavoprotein alpha-component: D6T69_12645.
  L-Serine => O-Acetyl-L-serine. L-Serine + Acetyl-CoA <=> O-Acetyl-L-serine + CoA (R00586, EC 2.3.1.30). Catalysed by serine O-acetyltransferase: D6T69_05665, D6T69_08845.
  Thiosulfate => Tetrathionate. 2 Thiosulfate + Decylubiquinone <=> Tetrathionate + Decylubiquinol (R07177, EC 1.8.5.2). Catalysed by thiosulfate dehydrogenase (quinone): D6T69_12230.
  3'-Phosphoadenylyl sulfate => Adenylyl sulfate. 3'-Phosphoadenylyl sulfate + H2O <=> Adenylyl sulfate + Orthophosphate (R00508, EC 3.1.3.7). Catalysed by bifunctional oligoribonuclease and PAP phosphatase NrnA: D6T69_13355.
  O-Succinyl-L-homoserine + Hydrogen sulfide => Succinate + L-Homocysteine. O-Succinyl-L-homoserine + Hydrogen sulfide <=> L-Homocysteine + Succinate (R01288, EC 2.5.1.-). Catalysed by O-succinylhomoserine sulfhydrylase: D6T69_08785.
  Thiosulfate => Sulfite. Thiosulfate + Cyanide ion <=> Sulfite + Thiocyanate (R01931, EC 2.8.1.1). Catalysed by thiosulfate/3-mercaptopyruvate sulfurtransferase: D6T69_08445.

The pathway described above: Sulfur metabolism - Tenacibaculum singaporense
KEGG pathway tsig00920
Class: Metabolism > Energy metabolism
